Pinene, camphor and geraniol degradation - Vibrio japonicus
KEGG pathway vjp00907
Organism: Vibrio japonicus (Prokaryotes > Bacteria > other Gammaproteobacteria > Vibrio)
The steps and any description are KEGG's general ones. This genome's genes are matched to them by orthology.
Class: Metabolism > Metabolism of terpenoids and polyketides

Reactions
3-Hydroxy-3-(4-methylpent-3-en-1-yl)glutaryl-CoA => 7-Methyl-3-oxo-6-octenoyl-CoA. 3-Hydroxy-3-(4-methylpent-3-en-1-yl)glutaryl-CoA <=> 7-Methyl-3-oxo-6-octenoyl-CoA + Acetate (R08090, EC 4.1.3.4). Catalysed by hydroxymethylglutaryl-CoA lyase: NP165_14500, NP165_19155.
7-Methyl-3-oxo-6-octenoyl-CoA => 5-Methylhex-4-enoyl-CoA. 7-Methyl-3-oxo-6-octenoyl-CoA + CoA <=> 5-Methylhex-4-enoyl-CoA + Acetyl-CoA (R08091, EC 2.3.1.16). Catalysed by acetyl-CoA acyltransferase: fadI (NP165_08620), fadA (NP165_13130).
(2E)-5-Methylhexa-2,4-dienoyl-CoA => 3-Hydroxy-5-methylhex-4-enoyl-CoA. (2E)-5-Methylhexa-2,4-dienoyl-CoA + H2O <=> 3-Hydroxy-5-methylhex-4-enoyl-CoA (R08093, EC 4.2.1.17). Catalysed by enoyl-CoA hydratase: NP165_19380; 3-hydroxyacyl-CoA dehydrogenase / enoyl-CoA hydratase / 3-hydroxybutyryl-CoA epimerase: fadJ (NP165_08615); 3-hydroxyacyl-CoA dehydrogenase / enoyl-CoA hydratase / 3-hydroxybutyryl-CoA epimerase / enoyl-CoA isomerase: fadB (NP165_13125).
3-Hydroxy-5-methylhex-4-enoyl-CoA => 5-Methyl-3-oxo-4-hexenoyl-CoA. 3-Hydroxy-5-methylhex-4-enoyl-CoA + NAD+ <=> 5-Methyl-3-oxo-4-hexenoyl-CoA + NADH + H+ (R08094, EC 1.1.1.35). Catalysed by 3-hydroxyacyl-CoA dehydrogenase / enoyl-CoA hydratase / 3-hydroxybutyryl-CoA epimerase: fadJ; 3-hydroxyacyl-CoA dehydrogenase / enoyl-CoA hydratase / 3-hydroxybutyryl-CoA epimerase / enoyl-CoA isomerase: fadB.
5-Methyl-3-oxo-4-hexenoyl-CoA => 3-Methylcrotonyl-CoA. 5-Methyl-3-oxo-4-hexenoyl-CoA + CoA <=> 3-Methylcrotonyl-CoA + Acetyl-CoA (R08095, EC 2.3.1.16). Catalysed by acetyl-CoA acyltransferase: fadI, fadA.
cis-2-Methyl-5-isopropylhexa-2,5-dienoyl-CoA => 3-Hydroxy-2,6-dimethyl-5-methylene-heptanoyl-CoA. cis-2-Methyl-5-isopropylhexa-2,5-dienoyl-CoA + H2O <=> 3-Hydroxy-2,6-dimethyl-5-methylene-heptanoyl-CoA (R06411, EC 4.2.1.17). Catalysed by enoyl-CoA hydratase: NP165_19380; 3-hydroxyacyl-CoA dehydrogenase / enoyl-CoA hydratase / 3-hydroxybutyryl-CoA epimerase: fadJ; 3-hydroxyacyl-CoA dehydrogenase / enoyl-CoA hydratase / 3-hydroxybutyryl-CoA epimerase / enoyl-CoA isomerase: fadB.
trans-2-Methyl-5-isopropylhexa-2,5-dienoyl-CoA => 3-Hydroxy-2,6-dimethyl-5-methylene-heptanoyl-CoA. trans-2-Methyl-5-isopropylhexa-2,5-dienoyl-CoA + H2O <=> 3-Hydroxy-2,6-dimethyl-5-methylene-heptanoyl-CoA (R06412, EC 4.2.1.17). Catalysed by enoyl-CoA hydratase: NP165_19380; 3-hydroxyacyl-CoA dehydrogenase / enoyl-CoA hydratase / 3-hydroxybutyryl-CoA epimerase: fadJ; 3-hydroxyacyl-CoA dehydrogenase / enoyl-CoA hydratase / 3-hydroxybutyryl-CoA epimerase / enoyl-CoA isomerase: fadB.
